Organism: Actinomadura litoris. Proteins placed by automatic annotation (unreviewed entries).

Member: phenylacetate--CoA ligase (EC 6.2.1.30). Genes: GNZ18_20425 (A0A7K1L3R9)
  2-phenylacetate + ATP + CoA = phenylacetyl-CoA + AMP + diphosphate [RHEA:20956]

Pathway: phenylacetate degradation (aromatic compound metabolism) in Actinomadura litoris.
